Ether lipid biosynthesis in Hyalomma excavatum

Class: Glycerolipid metabolism. Proteins placed by automatic annotation (unreviewed entries).

Member: alkylglycerone-phosphate synthase (EC 2.5.1.26). Genes: A0A131XMF1
  a long chain fatty alcohol + a 1-acylglycerone 3-phosphate = a 1-O-alkylglycerone 3-phosphate + a long-chain fatty acid + H(+) [RHEA:36171]
